Organism: Zostera marina
Source: MapMan bin assignment (PLAZA 5.0)

Genes assigned to this bin (1):
- Zosma06g06840

MapMan bin: RNA processing > organelle machinery > RNA modification > C-to-U RNA editing > PPR-type RNA editing factor activities > RNA editing factor (OTP71)
Identifier: 16.11.3.3.4.27
Parent bin: RNA processing > organelle machinery > RNA modification > C-to-U RNA editing > PPR-type RNA editing factor activities
